Organism: Mimulus guttatus
Source: PlantRegMap
Method: promoter motif matches that lie in conserved elements or pass the FunTFBS conservation filter

Targets with a functional binding site (FunTFBS) (3):
Migut.G00123, Migut.G00124, Migut.K00769

Targets with a motif in a conserved element (24):
Migut.I00707, Migut.N02269, Migut.B00403, Migut.H01084, Migut.H00240, Migut.N00860, Migut.N02811, Migut.N00862, Migut.C00308, Migut.H01085, Migut.O00274, Migut.K00651, Migut.A01240, Migut.L01944, Migut.M00737, Migut.H00035, Migut.J00263, Migut.M00858, Migut.E00371, Migut.B01661, Migut.F00930, Migut.K01127, Migut.O00273, Migut.F01648

Regulon: Migut.B01075 targets
